# Amino acid metabolism > degradation

Organism: Triticum aestivum
Source: MapMan bin assignment (PLAZA 5.0)

Amino acid metabolism > degradation > arginine (15):
- LOC123043237 (arginase 1, mitochondrial)
- LOC123068463 (urease accessory protein G)
- LOC123105703 (urease)
- LOC123114035 (urease)
- LOC123123525 (urease)
- LOC123130489 (urease accessory protein D)
- LOC123132420 (urease accessory protein F)
- LOC123133984 (urease accessory protein D)
- LOC123136503 (urease accessory protein F)
- LOC123141353 (urease accessory protein D)
- LOC123143993 (urease accessory protein F)
- LOC123146162 (urease accessory protein G)
- LOC123183129 (urease accessory protein G)
- LOC123187054 (arginase 1, mitochondrial-like)
- TraesCS6A03G0335600

Amino acid metabolism > degradation > gamma-aminobutyrate (GABA) (17):
- LOC100682496 (gamma-aminobutyrate transaminase 1, mitochondrial)
- LOC123054284 (gamma-aminobutyrate transaminase 1, mitochondrial)
- LOC123061320 (glyoxylate/succinic semialdehyde reductase 2, chloroplastic-like)
- LOC123069969 (glyoxylate/succinic semialdehyde reductase 2, chloroplastic)
- LOC123078433 (glyoxylate/succinic semialdehyde reductase 2, chloroplastic)
- LOC123132484 (glyoxylate/succinic semialdehyde reductase 1)
- LOC123132549 (succinate-semialdehyde dehydrogenase, mitochondrial)
- LOC123136555 (glyoxylate/succinic semialdehyde reductase 1)
- LOC123136622 (succinate-semialdehyde dehydrogenase, mitochondrial)
- LOC123144062 (glyoxylate/succinic semialdehyde reductase 1)
- LOC123144134 (succinate-semialdehyde dehydrogenase, mitochondrial)
- LOC123147744 (probable gamma-aminobutyrate transaminase 3, mitochondrial)
- LOC123151952 (probable gamma-aminobutyrate transaminase 4)
- LOC123156993 (probable gamma-aminobutyrate transaminase 3, mitochondrial)
- LOC123161053 (probable gamma-aminobutyrate transaminase 4)
- LOC123165077 (probable gamma-aminobutyrate transaminase 3, mitochondrial)
- LOC123190180 (gamma-aminobutyrate transaminase 1, mitochondrial)

Amino acid metabolism > degradation > proline (6):
- LOC123127675 (proline dehydrogenase 2, mitochondrial)
- LOC123142317 (probable aldehyde dehydrogenase)
- LOC542890 (probable aldehyde dehydrogenase)
- LOC123064834 (probable aldehyde dehydrogenase)
- LOC123181604 (proline dehydrogenase 2, mitochondrial)
- LOC123051674 (proline dehydrogenase 2, mitochondrial-like)

Amino acid metabolism > degradation > lysine (12):
LOC123111970, LOC123180973, LOC123046715, LOC123145804, LOC123044889, LOC100682438, LOC123121538, LOC123054564, LOC123120132, LOC123138725, LOC123128669, LOC123190424

Amino acid metabolism > degradation > threonine (19):
LOC123041826 LOC123046120 LOC123049791 LOC123054000 LOC123087098 LOC123089572 LOC123090864 LOC123093808 LOC123096600 LOC123099040 LOC123100610 LOC123101145 LOC123105984 LOC123105991 LOC123106379 LOC123108417 LOC123119186 LOC123189889 LOC123190141

Amino acid metabolism > degradation > cysteine (15):
LOC123061159, LOC123061718, LOC123069953, LOC123070308, LOC123078313, LOC123078759, LOC123102260, LOC123110484, LOC123119443, LOC123132410, LOC123132412, LOC123136487, LOC123136488, LOC543057, TraesCS6D03G0285100

Amino acid metabolism > degradation > branched-chain amino acid (67):
- LOC123154424 (probable 3-hydroxyisobutyrate dehydrogenase, mitochondrial)
- LOC123137747 (probable enoyl-CoA hydratase 2, mitochondrial)
- LOC100682406 (2-oxoisovalerate dehydrogenase subunit alpha 2, mitochondrial)
- LOC123092890 (branched-chain-amino-acid aminotransferase 2, chloroplastic)
- LOC123159992 (probable 3-hydroxyisobutyrate dehydrogenase, mitochondrial)
- LOC123085100 (branched-chain-amino-acid aminotransferase 2, chloroplastic)
- LOC123108104 (dihydrolipoyl dehydrogenase 1, mitochondrial)
- LOC123069663 (hydroxymethylglutaryl-CoA lyase, mitochondrial)
- LOC123164970 (methylcrotonoyl-CoA carboxylase beta chain, mitochondrial)
- LOC123110466 (methylcrotonoyl-CoA carboxylase subunit alpha, mitochondrial)
- LOC123046344 (branched-chain amino acid aminotransferase 2, chloroplastic)
- LOC123123658 (electron transfer flavoprotein subunit alpha, mitochondrial)
- LOC123125516 (3-hydroxyisobutyryl-CoA hydrolase 1)
- LOC123190536 (methylmalonate-semialdehyde dehydrogenase [acylating], mitochondrial)
- LOC123102909 (2-oxoisovalerate dehydrogenase subunit alpha 2, mitochondrial)
- LOC123051740 (3-hydroxyisobutyryl-CoA hydrolase-like protein 2, mitochondrial)
- LOC123054197 (branched-chain amino acid aminotransferase 2, chloroplastic)
- LOC123181172 (electron transfer flavoprotein-ubiquinone oxidoreductase, mitochondrial)
- LOC123131723 (2-oxoisovalerate dehydrogenase subunit beta 1, mitochondrial)
- LOC123106048 (branched-chain amino acid aminotransferase 2, chloroplastic)
- LOC123144979 (probable enoyl-CoA hydratase 2, mitochondrial)
- LOC123134337 (probable enoyl-CoA hydratase 2, mitochondrial)
- LOC123061072 (hydroxymethylglutaryl-CoA lyase, mitochondrial)
- LOC123088070 (methylcrotonoyl-CoA carboxylase beta chain, mitochondrial)
- LOC123181443 (3-hydroxyisobutyryl-CoA hydrolase 1)
- LOC123140027 (electron transfer flavoprotein subunit beta, mitochondrial)
- LOC123051321 (lipoamide acyltransferase component of branched-chain alpha-keto acid dehydrogenase complex, mitochondrial)
- LOC123103077 (hydroxymethylglutaryl-CoA lyase, mitochondrial)
- LOC123181610 (3-hydroxyisobutyryl-CoA hydrolase-like protein 2, mitochondrial)
- LOC123148371 (methylcrotonoyl-CoA carboxylase beta chain, mitochondrial)
- LOC123127641 (branched-chain amino acid aminotransferase 2, chloroplastic)
- LOC123125052 (electron transfer flavoprotein-ubiquinone oxidoreductase, mitochondrial)
- LOC123180603 (leghemoglobin reductase)
- LOC123051635 (branched-chain amino acid aminotransferase 2, chloroplastic)
- LOC123038886 (leghemoglobin reductase)
- LOC123048404 (electron transfer flavoprotein-ubiquinone oxidoreductase, mitochondrial)
- LOC123114166 (electron transfer flavoprotein subunit alpha, mitochondrial)
- LOC123087766 (electron transfer flavoprotein subunit alpha, mitochondrial)
- LOC123189229 (dihydrolipoyl dehydrogenase 1, mitochondrial)
- LOC123119456 (methylcrotonoyl-CoA carboxylase subunit alpha, mitochondrial)
- TraesCS6D03G0551000
- LOC123189255 (isovaleryl-CoA dehydrogenase, mitochondrial)
- LOC123093865 (branched-chain amino acid aminotransferase 2, chloroplastic)
- LOC123099089 (branched-chain amino acid aminotransferase 2, chloroplastic)
- LOC123098169 (branched-chain-amino-acid aminotransferase 2, chloroplastic)
- LOC123108145 (isovaleryl-CoA dehydrogenase, mitochondrial)
- LOC123167292 (probable 3-hydroxyisobutyrate dehydrogenase, mitochondrial)
- LOC123135573 (2-oxoisovalerate dehydrogenase subunit beta 1, mitochondrial)
- LOC123180232 (isovaleryl-CoA dehydrogenase, mitochondrial)
- LOC123120464 (hydroxymethylglutaryl-CoA lyase, mitochondrial)
- LOC123143144 (2-oxoisovalerate dehydrogenase subunit beta 1, mitochondrial)
- LOC123180227 (dihydrolipoyl dehydrogenase 1, mitochondrial)
- LOC123146288 (electron transfer flavoprotein subunit beta, mitochondrial)
- LOC123127713 (3-hydroxyisobutyryl-CoA hydrolase-like protein 2, mitochondrial)
- LOC123114079 (leghemoglobin reductase)
- LOC123129123 (electron transfer flavoprotein subunit beta, mitochondrial)
- LOC123054685 (methylmalonate-semialdehyde dehydrogenase [acylating], mitochondrial)
- LOC543101 (methylmalonate-semialdehyde dehydrogenase [acylating], mitochondrial)
- LOC123111084 (2-oxoisovalerate dehydrogenase subunit alpha 2, mitochondrial)
- LOC123078147 (hydroxymethylglutaryl-CoA lyase, mitochondrial)
- LOC123181598 (branched-chain amino acid aminotransferase 2, chloroplastic)
- LOC123187273 (lipoamide acyltransferase component of branched-chain alpha-keto acid dehydrogenase complex, mitochondrial)
- LOC123091068 (2-oxoisovalerate dehydrogenase subunit alpha 2, mitochondrial)
- LOC123049974 (3-hydroxyisobutyryl-CoA hydrolase 1)
- LOC123190088 (branched-chain amino acid aminotransferase 2, chloroplastic)
- LOC123111262 (hydroxymethylglutaryl-CoA lyase, mitochondrial)
- LOC123102270 (methylcrotonoyl-CoA carboxylase subunit alpha, mitochondrial)

Amino acid metabolism > degradation > aromatic amino acid (102):
- LOC123039698 (tyrosine decarboxylase-like)
- LOC123039787 (tyrosine decarboxylase 1-like)
- LOC123042444 (tryptophan decarboxylase 1)
- LOC123042445 (tryptophan decarboxylase 1-like)
- LOC123050141 (tyrosine decarboxylase 1)
- LOC123050388 (tryptophan decarboxylase 1-like)
- LOC123050389 (tryptophan decarboxylase 1-like)
- LOC123058625 (tyrosine decarboxylase)
- LOC123058708 (nicotianamine aminotransferase 1-like)
- LOC123058891 (tyrosine decarboxylase 1-like)
- LOC123059564 (nicotianamine aminotransferase A)
- LOC123060482 (aromatic aminotransferase ISS1)
- LOC123062969 (tryptophan decarboxylase 2-like)
- LOC123065731 (tyrosine decarboxylase)
- LOC123065830 (nicotianamine aminotransferase 1-like)
- LOC123066046 (tyrosine decarboxylase 1-like)
- LOC123067684 (tyrosine decarboxylase 1-like)
- LOC123069030 (aromatic aminotransferase ISS1)
- LOC123071809 (tryptophan decarboxylase 2-like)
- LOC123073828 (tyrosine decarboxylase-like)
- LOC123074898 (nicotianamine aminotransferase 1-like)
- LOC123075096 (tyrosine decarboxylase 1-like)
- LOC123076403 (tyrosine decarboxylase 1-like)
- LOC123077557 (aromatic aminotransferase ISS1)
- LOC123079307 (tyrosine decarboxylase)
- LOC123082934 (tryptophan decarboxylase 1-like)
- LOC123083250 (tryptophan decarboxylase 1)
- LOC123083251 (tryptophan decarboxylase 1-like)
- LOC123085991 (nicotianamine aminotransferase 1)
- LOC123086460 (tryptophan decarboxylase 1-like)
- LOC123086471 (tryptophan decarboxylase 1)
- LOC123088644 (homogentisate 1,2-dioxygenase)
- LOC123089852 (tryptophan decarboxylase 1-like)
- LOC123091579 (nicotianamine aminotransferase 1)
- LOC123091651 (nicotianamine aminotransferase 1)
- LOC123093828 (nicotianamine aminotransferase A)
- LOC123095926 (tyrosine decarboxylase)
- LOC123097263 (nicotianamine aminotransferase 1)
- LOC123100744 (tyrosine decarboxylase-like)
- LOC123100747 (tryptophan decarboxylase 1-like)
- LOC123101854 (tryptophan decarboxylase 1-like)
- LOC123102257 (glutathione S-transferase Z1)
- LOC123103024 (tryptophan decarboxylase 2)
- LOC123104422 (glutathione S-transferase-like)
- LOC123104423 (glutathione S-transferase-like)
- LOC123109698 (nicotianamine aminotransferase 1)
- LOC123110432 (glutathione S-transferase-like)
- LOC123111194 (tryptophan decarboxylase 2)
- LOC123112719 (glutathione S-transferase-like)
- LOC123119439 (glutathione S-transferase zeta class)
- LOC123120269 (tryptophan decarboxylase 2)
- LOC123122197 (glutathione S-transferase-like)
- LOC123122198 (glutathione S-transferase-like)
- LOC123128624 (nicotianamine aminotransferase 1)
- LOC123132585 (fumarylacetoacetase)
- LOC123132659 (nicotianamine aminotransferase 1)
- LOC123133131 (tyrosine decarboxylase 1-like)
- LOC123136500 (nicotianamine aminotransferase A)
- LOC123136727 (fumarylacetoacetase)
- LOC123136751 (nicotianamine aminotransferase 1)
- LOC123138505 (nicotianamine aminotransferase 1)
- LOC123140705 (tyrosine decarboxylase 1-like)
- LOC123144206 (fumarylacetoacetase)
- LOC123144236 (nicotianamine aminotransferase 1)
- LOC123145756 (nicotianamine aminotransferase 1)
- LOC123147760 (nicotianamine aminotransferase 1)
- LOC123149126 (glutathione S-transferase-like)
- LOC123150173 (tryptophan decarboxylase 1)
- LOC123151102 (homogentisate 1,2-dioxygenase)
- LOC123152136 (tryptophan decarboxylase 1)
- LOC123152137 (tryptophan decarboxylase 1)
- LOC123152529 (tryptophan decarboxylase 1-like)
- LOC123154591 (nicotianamine aminotransferase A)
- LOC123159605 (glutathione S-transferase-like)
- LOC123162344 (nicotianamine aminotransferase 1)
- LOC123163068 (tyrosine decarboxylase-like)
- LOC123164099 (homogentisate 1,2-dioxygenase)
- LOC123164297 (tryptophan decarboxylase 1-like)
- LOC123165172 (nicotianamine aminotransferase 1)
- LOC123165529 (glutathione S-transferase-like)
- LOC123165942 (tryptophan decarboxylase 1)
- LOC123167180 (nicotianamine aminotransferase 1)
- LOC123168788 (tryptophan decarboxylase 1)
- LOC123169195 (tryptophan decarboxylase 1-like)
- LOC123170723 (tyrosine decarboxylase 1-like)
- LOC123170831 (tyrosine decarboxylase)
- LOC123172606 (tyrosine decarboxylase-like)
- LOC123176343 (tyrosine decarboxylase-like)
- LOC123176496 (tyrosine decarboxylase-like)
- LOC123182310 (nicotianamine aminotransferase A)
- LOC123182311 (nicotianamine aminotransferase A)
- LOC123186363 (tryptophan decarboxylase 1)
- LOC123186364 (tryptophan decarboxylase 1-like)
- LOC123186365 (tryptophan decarboxylase 1-like)
- LOC543412 (glutathione S-transferase-like)
- TraesCS3B03G0041300
- TraesCS3D03G0033900
- TraesCS4B03G0982300
- TraesCS4B03G0985700
- TraesCS5B03G0141600
- TraesCS6A03G0978400
- TraesCS7D03G0902700

Amino acid metabolism > degradation > methionine (5):
LOC123135275 LOC123048811 LOC123124488 LOC123181337 LOC123134874

Identifier: 4.2
Parent bin: Amino acid metabolism
Child terms with annotated genes: Amino acid metabolism > degradation > arginine (15); Amino acid metabolism > degradation > gamma-aminobutyrate (GABA) (17); Amino acid metabolism > degradation > proline (6); Amino acid metabolism > degradation > lysine (12); Amino acid metabolism > degradation > threonine (19); Amino acid metabolism > degradation > cysteine (15); Amino acid metabolism > degradation > branched-chain amino acid (67); Amino acid metabolism > degradation > aromatic amino acid (102); Amino acid metabolism > degradation > methionine (5)
